Selenocysteinyl-tRNA(Sec) biosynthesis in Arthrobacter oryzae

Class: Aminoacyl-tRNA biosynthesis. Proteins placed by automatic annotation (unreviewed entries).

Sub-pathway: L-seryl-tRNA(Sec) from L-serine and tRNA(Sec)
Step 1 of 1: serine--tRNA ligase (EC 6.1.1.11). Genes: serS (D7003_00590, A0A3N0CJE7)
  tRNA(Ser) + L-serine + ATP = L-seryl-tRNA(Ser) + AMP + diphosphate + H(+) [RHEA:12292]
  tRNA(Sec) + L-serine + ATP = L-seryl-tRNA(Sec) + AMP + diphosphate + H(+) [RHEA:42580]
